Pathway: Folate transport and metabolism - Polaromonas vacuolata
KEGG pathway pvac04981
Organism: Polaromonas vacuolata (Prokaryotes > Bacteria > Betaproteobacteria > Polaromonas)
The steps and any description are KEGG's general ones. This genome's genes are matched to them by orthology.
Class: Organismal Systems > Digestive system

Genes:
* HC248_03001: 5-formyltetrahydrofolate cyclo-ligase [K01934; EC 6.3.3.2]
* folA (HC248_02541): Dihydrofolate reductase [K00287; EC 1.5.1.3]
* glyA (HC248_01127): Serine hydroxymethyltransferase [K00600; EC 2.1.2.1]
* thyA (HC248_02540): Thymidylate synthase [K00560; EC 2.1.1.45]
* metH_1 (HC248_00057): Methionine synthase [K00548; EC 2.1.1.13]
* metH_2 (HC248_00058): Methionine synthase [K00548; EC 2.1.1.13]
